EMBL GEMs Mitsuaria chitosanitabida NBRC 102408: Central Metabolism
Organism: Mitsuaria chitosanitabida NBRC 102408
3 reactions and 4 genes.
The model file names no subsystems; reactions are grouped by the subsystem or pathway that their identifiers have in BiGG, VMH, KEGG or MetaCyc, so a group may be only a fragment of its pathway.

reaction | equation | compartment | EC | gene rule | PMID
G3PD: Glycerol-3-phosphate dehydrogenase (FAD) | Flavin adenine dinucleotide oxidized + Glycerol 3-phosphate -> Dihydroxyacetone phosphate + Flavin adenine dinucleotide reduced | cytosol | 1.1.99.5 | WP_067066276.1 | -
INS2D: Inositol 2-dehydrogenase | Myo-Inositol + Nicotinamide adenine dinucleotide -> H+ + Nicotinamide adenine dinucleotide - reduced + 2-Inosose | cytosol | 1.1.1.18 | WP_067065697.1 | -
OCOAT1: 3-oxoacid CoA-transferase (Succinyl-CoA: acetoacetate) | Acetoacetate + Succinyl-CoA -> Acetoacetyl-CoA + Succinate | cytosol | 2.8.3.5 | WP_067067595.1 or (WP_067067593.1 and WP_067067595.1) | -

Genes: WP_067066276.1, WP_067065697.1, WP_067067595.1, WP_067067593.1